Pathway: Tyrosine metabolism - Hyaena hyaena (striped hyena)
KEGG pathway hhv00350
Organism: Hyaena hyaena (striped hyena) (Eukaryotes > Animals > Mammals > Carnivora)
Derived from the reference map by orthology, which does not show that the pathway is active here.
Class: Metabolism > Amino acid metabolism

Tyrosine degradation, tyrosine => homogentisate (module M00044, complete in this genome):
1) L-Tyrosine => 3-(4-Hydroxyphenyl)pyruvate. L-Tyrosine + 2-Oxoglutarate <=> 3-(4-Hydroxyphenyl)pyruvate + L-Glutamate (R00734, EC 2.6.1.1, 2.6.1.5). Catalysed by tyrosine aminotransferase: TAT (120223676); aspartate aminotransferase, cytoplasmic: 120224806, GOT1L1 (120238682); aspartate aminotransferase, mitochondrial: GOT2 (120232160). Alternatively: L-Tyrosine + H2O + Oxygen <=> 3-(4-Hydroxyphenyl)pyruvate + Ammonia + Hydrogen peroxide (R00729, EC 1.4.3.2). Catalysed by L-amino-acid oxidase: IL4I1 (120240706), 120236036.
2) 3-(4-Hydroxyphenyl)pyruvate => Homogentisate. 3-(4-Hydroxyphenyl)pyruvate + Oxygen <=> Homogentisate + CO2 (R02521, EC 1.13.11.27). Catalysed by 4-hydroxyphenylpyruvate dioxygenase: HPD (120234267).
3) Homogentisate => 4-Maleylacetoacetate. Homogentisate + Oxygen <=> 4-Maleylacetoacetate (R02519, EC 1.13.11.5). Catalysed by homogentisate 1,2-dioxygenase: HGD (120242900).
4) 4-Maleylacetoacetate <=> 4-Fumarylacetoacetate (R03181, EC 5.2.1.2). Catalysed by maleylacetoacetate isomerase: GSTZ1 (120231934).
5) 4-Fumarylacetoacetate => Acetoacetate + Fumarate. Acetoacetate + Fumarate <=> 4-Fumarylacetoacetate + H2O (R01364, EC 3.7.1.2). Catalysed by fumarylacetoacetase: FAH (120219727).

Catecholamine biosynthesis, tyrosine => dopamine => noradrenaline => adrenaline (module M00042, complete in this genome):
1) L-Tyrosine => 3,4-Dihydroxy-L-phenylalanine. L-Tyrosine + Oxygen <=> 3,4-Dihydroxy-L-phenylalanine + H2O (R00731, EC 1.14.18.1). Catalysed by tyrosinase: TYR (120246243). Alternatively: Tetrahydrobiopterin + L-Tyrosine + Oxygen <=> 3,4-Dihydroxy-L-phenylalanine + Dihydrobiopterin + H2O (R01815, EC 1.14.16.2). Catalysed by tyrosine 3-monooxygenase: TH (120226898).
2) 3,4-Dihydroxy-L-phenylalanine => Dopamine. 3,4-Dihydroxy-L-phenylalanine <=> Dopamine + CO2 (R02080, EC 4.1.1.28). Catalysed by aromatic-L-amino-acid/L-tryptophan decarboxylase: DDC (120234040).
3) Dopamine => L-Noradrenaline. Dopamine + 2 Ascorbate + Oxygen <=> L-Noradrenaline + 2 Monodehydroascorbate + H2O (R02535, EC 1.14.17.1). Catalysed by dopamine beta-monooxygenase: DBH (120247318).
4) L-Noradrenaline => L-Adrenaline. S-Adenosyl-L-methionine + L-Noradrenaline <=> S-Adenosyl-L-homocysteine + L-Adrenaline (R02533, EC 2.1.1.28). Catalysed by phenylethanolamine N-methyltransferase: PNMT (120229107).

Thyroid hormone biosynthesis, tyrosine => triiodothyronine/thyroxine (module M00043, complete in this genome):
1) L-Tyrosine => 3-Iodo-L-tyrosine. Hydroiodic acid + 3-Iodo-L-tyrosine <=> Iodine + L-Tyrosine (R03539, EC 1.11.1.8). Catalysed by thyroid peroxidase: TPO (120247915).
2) 3-Iodo-L-tyrosine => 3,5-Diiodo-L-tyrosine. Hydroiodic acid + 3,5-Diiodo-L-tyrosine <=> 3-Iodo-L-tyrosine + Iodine (R03973, EC 1.11.1.8). Catalysed by thyroid peroxidase: TPO.
3) 3,5-Diiodo-L-tyrosine => Triiodothyronine. 3-Iodo-L-tyrosine + 3,5-Diiodo-L-tyrosine + Hydrogen peroxide <=> Triiodothyronine + Dehydroalanine + 2 H2O (R03953, EC 1.11.1.8). Catalysed by thyroid peroxidase: TPO.
4) From the product of step 2: 3,5-Diiodo-L-tyrosine => Thyroxine. 2 3,5-Diiodo-L-tyrosine + Hydrogen peroxide <=> Thyroxine + Dehydroalanine + 2 H2O (R03208, EC 1.11.1.8). Catalysed by thyroid peroxidase: TPO.

Further reactions:
* 3,4-Dihydroxyphenylacetaldehyde => 3,4-Dihydroxyphenylacetate. 3,4-Dihydroxyphenylacetaldehyde + NAD+ + H2O <=> 3,4-Dihydroxyphenylacetate + NADH + H+ (R03300, EC 1.2.1.5). Catalysed by aldehyde dehydrogenase (NAD(P)+): ALDH3B2 (120233867), ALDH3B1 (120233900), ALDH3A1 (120228778).
* 3,4-Dihydroxyphenylacetate => Homovanillate. S-Adenosyl-L-methionine + 3,4-Dihydroxyphenylacetate <=> S-Adenosyl-L-homocysteine + Homovanillate (R03304, EC 2.1.1.6). Catalysed by catechol O-methyltransferase: COMT (120238857), 120245113.
* 3,4-Dihydroxyphenylacetaldehyde => 3,4-Dihydroxyphenylacetate. 3,4-Dihydroxyphenylacetaldehyde + NADP+ + H2O <=> 3,4-Dihydroxyphenylacetate + NADPH + H+ (R03302, EC 1.2.1.5). Catalysed by aldehyde dehydrogenase (NAD(P)+): ALDH3B2, ALDH3B1, ALDH3A1.
* L-Dopachrome <=> 5,6-Dihydroxyindole-2-carboxylate (R03673, EC 5.3.3.12). Catalysed by dopachrome tautomerase: DCT (120240859).
* 5,6-Dihydroxyindole-2-carboxylate => 5,6-Indolequinone-2-carboxylic acid. 2 5,6-Dihydroxyindole-2-carboxylate + Oxygen <=> 2 5,6-Indolequinone-2-carboxylic acid + 2 H2O (R08965, EC 1.14.18.-). Catalysed by tyrosinase-related protein 1: TYRP1 (120246228).
* 5,6-Dihydroxyindole => Indole-5,6-quinone. 2 5,6-Dihydroxyindole + Oxygen <=> 2 Indole-5,6-quinone + 2 H2O (R04884, EC 1.14.18.1). Catalysed by tyrosinase: TYR.
* L-Tyrosine => Tyramine. L-Tyrosine <=> Tyramine + CO2 (R00736, EC 4.1.1.28). Catalysed by aromatic-L-amino-acid/L-tryptophan decarboxylase: DDC.
* Tyramine => 4-Hydroxyphenylacetaldehyde. Tyramine + H2O + Oxygen <=> 4-Hydroxyphenylacetaldehyde + Ammonia + Hydrogen peroxide (R02382, EC 1.4.3.21, 1.4.3.4). Catalysed by monoamine oxidase: MAOA (120245055), MAOB (120245059); primary-amine oxidase: AOC3 (120226090), 120227696, 120227699.
* 4-Hydroxyphenylacetaldehyde <=> 4-Hydroxyphenylacetate. 4-Hydroxyphenylacetaldehyde + NAD+ + H2O <=> 4-Hydroxyphenylacetate + NADH + H+ (R02695, EC 1.2.1.5). Catalysed by aldehyde dehydrogenase (NAD(P)+): ALDH3B2, ALDH3B1, ALDH3A1.
* 3-Fumarylpyruvate => Pyruvate + Fumarate. 3-Fumarylpyruvate + H2O <=> Fumarate + Pyruvate (R01085, EC 3.7.1.5). Catalysed by acylpyruvate hydrolase: FAHD1 (120241518).
* Gentisate aldehyde => 2,5-Dihydroxybenzoate. 2,5-Dihydroxybenzoate + Hydrogen peroxide <=> Gentisate aldehyde + Oxygen + H2O (R02657, EC 1.2.3.1). Catalysed by aldehyde oxidase: AOX1 (120220681).
* 4-Hydroxyphenylacetaldehyde <=> 4-Hydroxyphenylacetate. 4-Hydroxyphenylacetaldehyde + NADP+ + H2O <=> 4-Hydroxyphenylacetate + NADPH + H+ (R02697, EC 1.2.1.5). Catalysed by aldehyde dehydrogenase (NAD(P)+): ALDH3B2, ALDH3B1, ALDH3A1.
* L-Tyrosine => Dopaquinone. 3,4-Dihydroxy-L-phenylalanine + L-Tyrosine + Oxygen <=> Dopaquinone + 3,4-Dihydroxy-L-phenylalanine + H2O (R02078, EC 1.14.18.1). Catalysed by tyrosinase: TYR.
* 3-(4-Hydroxyphenyl)pyruvate <=> 2-Hydroxy-3-(4-hydroxyphenyl)propenoate (R03342, EC 5.3.2.1). Catalysed by phenylpyruvate tautomerase: MIF (120238851).
* Dopamine => 3,4-Dihydroxyphenylacetaldehyde. Dopamine + H2O + Oxygen <=> 3,4-Dihydroxyphenylacetaldehyde + Ammonia + Hydrogen peroxide (R04300, EC 1.4.3.21, 1.4.3.4). Catalysed by monoamine oxidase: MAOA, MAOB; primary-amine oxidase: AOC3, 120227696, 120227699.
* Dopamine => 3-Methoxytyramine. S-Adenosyl-L-methionine + Dopamine <=> S-Adenosyl-L-homocysteine + 3-Methoxytyramine (R04301, EC 2.1.1.6). Catalysed by catechol O-methyltransferase: COMT, 120245113.
* 3-Methoxytyramine => 3-Methoxy-4-hydroxyphenylacetaldehyde. 3-Methoxytyramine + H2O + Oxygen <=> 3-Methoxy-4-hydroxyphenylacetaldehyde + Hydrogen peroxide + Ammonia (R04890, EC 1.4.3.4). Catalysed by monoamine oxidase: MAOA, MAOB.
* 3-Methoxy-4-hydroxyphenylacetaldehyde => Homovanillate. 3-Methoxy-4-hydroxyphenylacetaldehyde + NAD+ + H2O <=> Homovanillate + NADH + H+ (R04888, EC 1.2.1.5). Catalysed by aldehyde dehydrogenase (NAD(P)+): ALDH3B2, ALDH3B1, ALDH3A1.
* 3-Methoxy-4-hydroxyphenylacetaldehyde => Homovanillate. 3-Methoxy-4-hydroxyphenylacetaldehyde + NADP+ + H2O <=> Homovanillate + NADPH + H+ (R04889, EC 1.2.1.5). Catalysed by aldehyde dehydrogenase (NAD(P)+): ALDH3B2, ALDH3B1, ALDH3A1.
* L-Noradrenaline => 3,4-Dihydroxymandelaldehyde. L-Noradrenaline + H2O + Oxygen <=> 3,4-Dihydroxymandelaldehyde + Ammonia + Hydrogen peroxide (R02532, EC 1.4.3.4). Catalysed by monoamine oxidase: MAOA, MAOB.
* 3,4-Dihydroxymandelaldehyde <=> 3,4-Dihydroxymandelate. 3,4-Dihydroxymandelaldehyde + NAD+ + H2O <=> 3,4-Dihydroxymandelate + NADH + H+ (R04882, EC 1.2.1.5). Catalysed by aldehyde dehydrogenase (NAD(P)+): ALDH3B2, ALDH3B1, ALDH3A1.
* 3,4-Dihydroxymandelate <=> 3-Methoxy-4-hydroxymandelate. S-Adenosyl-L-methionine + 3,4-Dihydroxymandelate <=> S-Adenosyl-L-homocysteine + 3-Methoxy-4-hydroxymandelate (R04887, EC 2.1.1.6). Catalysed by catechol O-methyltransferase: COMT, 120245113.
* 3,4-Dihydroxymandelaldehyde <=> 3,4-Dihydroxymandelate. 3,4-Dihydroxymandelaldehyde + NADP+ + H2O <=> 3,4-Dihydroxymandelate + NADPH + H+ (R04883, EC 1.2.1.5). Catalysed by aldehyde dehydrogenase (NAD(P)+): ALDH3B2, ALDH3B1, ALDH3A1.
* L-Noradrenaline => L-Normetanephrine. S-Adenosyl-L-methionine + L-Noradrenaline <=> S-Adenosyl-L-homocysteine + L-Normetanephrine (R02534, EC 2.1.1.6). Catalysed by catechol O-methyltransferase: COMT, 120245113.
* L-Normetanephrine => 3-Methoxy-4-hydroxyphenylglycolaldehyde. L-Normetanephrine + H2O + Oxygen <=> 3-Methoxy-4-hydroxyphenylglycolaldehyde + Ammonia + Hydrogen peroxide (R04893, EC 1.4.3.4). Catalysed by monoamine oxidase: MAOA, MAOB.
* 3-Methoxy-4-hydroxyphenylglycolaldehyde => 3-Methoxy-4-hydroxymandelate. 3-Methoxy-4-hydroxyphenylglycolaldehyde + NAD+ + H2O <=> 3-Methoxy-4-hydroxymandelate + NADH + H+ (R04891, EC 1.2.1.5). Catalysed by aldehyde dehydrogenase (NAD(P)+): ALDH3B2, ALDH3B1, ALDH3A1.
* 3-Methoxy-4-hydroxyphenylglycolaldehyde => 3-Methoxy-4-hydroxymandelate. 3-Methoxy-4-hydroxyphenylglycolaldehyde + NADP+ + H2O <=> 3-Methoxy-4-hydroxymandelate + NADPH + H+ (R04892, EC 1.2.1.5). Catalysed by aldehyde dehydrogenase (NAD(P)+): ALDH3B2, ALDH3B1, ALDH3A1.
* L-Adrenaline => 3,4-Dihydroxymandelaldehyde. L-Adrenaline + H2O + Oxygen <=> 3,4-Dihydroxymandelaldehyde + Methylamine + Hydrogen peroxide (R02919, EC 1.4.3.4). Catalysed by monoamine oxidase: MAOA, MAOB.
* L-Adrenaline => L-Metanephrine. S-Adenosyl-L-methionine + L-Adrenaline <=> S-Adenosyl-L-homocysteine + L-Metanephrine (R02920, EC 2.1.1.6). Catalysed by catechol O-methyltransferase: COMT, 120245113.
* L-Metanephrine => 3-Methoxy-4-hydroxyphenylglycolaldehyde. L-Metanephrine + H2O + Oxygen <=> 3-Methoxy-4-hydroxyphenylglycolaldehyde + Hydrogen peroxide + Methylamine (R04894, EC 1.4.3.4). Catalysed by monoamine oxidase: MAOA, MAOB.
* 3,4-Dihydroxyphenylethyleneglycol <=> 3,4-Dihydroxymandelaldehyde. 3,4-Dihydroxyphenylethyleneglycol + NAD+ <=> 3,4-Dihydroxymandelaldehyde + NADH + H+ (R04880, EC 1.1.1.1). Catalysed by S-(hydroxymethyl)glutathione dehydrogenase / alcohol dehydrogenase: 120231866, ADH5 (120246611); alcohol dehydrogenase 1/7: 120246622; alcohol dehydrogenase 4: ADH4 (120246619).
* 3,4-Dihydroxyphenylethyleneglycol => 3-Methoxy-4-hydroxyphenylethyleneglycol. S-Adenosyl-L-methionine + 3,4-Dihydroxyphenylethyleneglycol <=> S-Adenosyl-L-homocysteine + 3-Methoxy-4-hydroxyphenylethyleneglycol (R04881, EC 2.1.1.6). Catalysed by catechol O-methyltransferase: COMT, 120245113.

Compounds on the reference map, across all species:
Pyruvate; Succinate; L-Tyrosine; Fumarate; Phenol; Acetoacetate; Succinate semialdehyde; 3,4-Dihydroxy-L-phenylalanine; Tyramine; Hydroquinone; Homogentisate; L-Noradrenaline; 2,5-Dihydroxybenzoate; 4-Hydroxyphenylacetate; L-Adrenaline; 4-Coumarate; Dopaquinone; 4-Maleylacetoacetate; 3,5-Diiodo-L-tyrosine; 4-Fumarylacetoacetate; 3,4-Dihydroxyphenylacetate; 3-(4-Hydroxyphenyl)pyruvate; Maleic acid; L-Dopachrome; Thyroxine; Rosmarinate; Maleylpyruvate; N-Methyltyramine; Triiodothyronine; 3-Fumarylpyruvate; 3-Iodo-L-tyrosine; 2-Oxohept-3-enedioate; 4-Chlorophenylacetate; Dopamine; 4-Hydroxyphenylacetaldehyde; (R)-3-(4-Hydroxyphenyl)lactate; 3,4-Dihydroxyphenylacetaldehyde; 3-(3,4-Dihydroxyphenyl)pyruvate; 5-Carboxy-2-oxohept-3-enedioate; 5,6-Dihydroxyindole-2-carboxylate; 5-Carboxymethyl-2-hydroxymuconate; 3-Amino-3-(4-hydroxyphenyl)propanoate; 2-Hydroxy-5-carboxymethylmuconate semialdehyde; 4-(L-Alanin-3-yl)-2-hydroxy-cis,cis-muconate 6-semialdehyde; 5-(L-Alanin-3-yl)-2-hydroxy-cis,cis-muconate 6-semialdehyde; 4-Hydroxyphenylacetyl-CoA; 2-Hydroxy-3-(4-hydroxyphenyl)propenoate; 3,4-Dihydroxyphenylethyleneglycol; 3,4-Dihydroxymandelaldehyde; 5,6-Dihydroxyindole; Indole-5,6-quinone; 3,4-Dihydroxymandelate; 3-Methoxy-4-hydroxyphenylacetaldehyde; Homovanillate; 3-Methoxy-4-hydroxyphenylglycolaldehyde; 3-Methoxy-4-hydroxymandelate; Gentisate aldehyde; 3-Methoxytyramine; L-Metanephrine; L-Normetanephrine; 3-Hydroxyphenylacetate; 3-Methoxy-4-hydroxyphenylethyleneglycol; 4-Hydroxyphenylacetylglutamic acid; p-Hydroxyphenylacetylglycine; 2-Hydroxyhepta-2,4-dienedioate; 2-Carboxy-2,3-dihydro-5,6-dihydroxyindole; 4-Hydroxyphenylethanol; Salidroside; Stizolobate; Stizolobinate; Hordenine; 2,4-Dihydroxyhept-2-enedioate; 3,4-Dihydroxyphenylpropanoate; Cysteinyldopa; Phaeomelanin; Eumelanin; 5,6-Indolequinone-2-carboxylic acid; (R)-3-(3,4-Dihydroxyphenyl)lactate

Modules complete in this genome:
* Thyroid hormone biosynthesis, tyrosine => triiodothyronine/thyroxine (M00043)
* Catecholamine biosynthesis, tyrosine => dopamine => noradrenaline => adrenaline (M00042)
* Tyrosine degradation, tyrosine => homogentisate (M00044)

Related pathways:
* Citrate cycle (TCA cycle); Phenylalanine metabolism; Phenylalanine, tyrosine and tryptophan biosynthesis; Pyruvate metabolism; Butanoate metabolism
